# Cell wall organisation > hemicellulose > xyloglucan > biosynthesis > 1,6-alpha-xylosyltransferase (XXT)

Organism: Lupinus albus
Source: MapMan bin assignment (PLAZA 5.0)

Genes assigned to this bin (5):
- Lalb_Chr08g0235471
- Lalb_Chr18g0047101
- Lalb_Chr23g0273721
- Lalb_Chr13g0303581
- Lalb_Chr12g0196581

Identifier: 21.2.1.1.2
Parent bin: Cell wall organisation > hemicellulose > xyloglucan > biosynthesis
